A KEGG organism pathway
Organism: Aquihabitans daechungensis (Prokaryotes > Bacteria > Actinomycetota > Aquihabitans)
Genes are placed on KEGG's reference pathway by orthology. The organism may not use every step.
Only part of this genome's gene assignments is listed here.

[Reactions]
* 2,5-Diamino-6-(5-phospho-D-ribosylamino)pyrimidin-4(3H)-one => 5-Amino-6-(5'-phosphoribosylamino)uracil. 2,5-Diamino-6-(5-phospho-D-ribosylamino)pyrimidin-4(3H)-one + H2O <=> 5-Amino-6-(5'-phosphoribosylamino)uracil + Ammonia (R03459, EC 3.5.4.26). Catalysed by diaminohydroxyphosphoribosylaminopyrimidine deaminase / 5-amino-6-(5-phosphoribosylamino)uracil reductase: ribD (ACE2AJ_02240).
* 5-Amino-6-(5'-phosphoribosylamino)uracil => 5-Amino-6-(5'-phospho-D-ribitylamino)uracil. 5-Amino-6-(5'-phospho-D-ribitylamino)uracil + NADP+ <=> 5-Amino-6-(5'-phosphoribosylamino)uracil + NADPH + H+ (R03458, EC 1.1.1.193). Catalysed by diaminohydroxyphosphoribosylaminopyrimidine deaminase / 5-amino-6-(5-phosphoribosylamino)uracil reductase: ribD.
* 5-Amino-6-(1-D-ribitylamino)uracil + L-3,4-Dihydroxybutan-2-one 4-phosphate => 6,7-Dimethyl-8-(D-ribityl)lumazine. 5-Amino-6-(1-D-ribitylamino)uracil + L-3,4-Dihydroxybutan-2-one 4-phosphate <=> 6,7-Dimethyl-8-(D-ribityl)lumazine + 2 H2O + Orthophosphate (R04457, EC 2.5.1.78). Catalysed by 6,7-dimethyl-8-ribityllumazine synthase: ribH (ACE2AJ_02225).

Name of this pathway: Riboflavin metabolism - Aquihabitans daechungensis
KEGG pathway adae00740
Class: Metabolism > Metabolism of cofactors and vitamins
